Pathway: O-Antigen nucleotide sugar biosynthesis - Mustela lutreola (European mink)
KEGG pathway mlk00541
Organism: Mustela lutreola (European mink) (Eukaryotes > Animals > Mammals > Carnivora)
Genes are placed on KEGG's reference pathway by orthology. The organism may not use every step.
Class: Metabolism > Glycan biosynthesis and metabolism

CMP-Neu5Ac/Neu5Gc biosynthesis, animals, UDP-GlcNAc => CMP-Neu5Ac => CMP-Neu5Gc (module M00955, complete in this genome):
1. UDP-N-acetyl-alpha-D-glucosamine => N-Acetyl-D-mannosamine. UDP-N-acetyl-alpha-D-glucosamine + H2O <=> N-Acetyl-D-mannosamine + UDP (R00414, EC 3.2.1.183). Catalysed by bifunctional UDP-N-acetylglucosamine 2-epimerase / N-acetylmannosamine kinase: GNE (131812900).
2. N-Acetyl-D-mannosamine => N-Acetyl-D-mannosamine 6-phosphate. ATP + N-Acetyl-D-mannosamine <=> ADP + N-Acetyl-D-mannosamine 6-phosphate (R02705, EC 2.7.1.60). Catalysed by bifunctional UDP-N-acetylglucosamine 2-epimerase / N-acetylmannosamine kinase: GNE.
3. N-Acetyl-D-mannosamine 6-phosphate <=> N-Acetylneuraminate 9-phosphate. N-Acetylneuraminate 9-phosphate + Orthophosphate <=> N-Acetyl-D-mannosamine 6-phosphate + Phosphoenolpyruvate + H2O (R04435, EC 2.5.1.56, 2.5.1.57). Catalysed by sialic acid synthase: NANS (131812492).
4. N-Acetylneuraminate 9-phosphate => N-Acetylneuraminate. N-Acetylneuraminate 9-phosphate + H2O <=> N-Acetylneuraminate + Orthophosphate (R01805, EC 3.1.3.29). Catalysed by N-acylneuraminate-9-phosphatase: NANP (131808288).
5. N-Acetylneuraminate <=> CMP-N-acetylneuraminate. CTP + N-Acetylneuraminate <=> Diphosphate + CMP-N-acetylneuraminate (R01117, EC 2.7.7.43). Catalysed by N-acylneuraminate/3-deoxy-D-glycero-D-galacto-nononate cytidylyltransferase: CMAS (131838911).
6. CMP-N-acetylneuraminate => CMP-N-glycoloylneuraminate. Reaction R01115. No gene is listed for this step.

GDP-L-Fuc biosynthesis, GDP-Man => GDP-L-Fuc (module M01016, complete in this genome):
1. GDP-mannose => GDP-4-dehydro-6-deoxy-D-mannose. GDP-mannose <=> GDP-4-dehydro-6-deoxy-D-mannose + H2O (R00888, EC 4.2.1.47). Catalysed by GDPmannose 4,6-dehydratase: GMDS (131834445).
2. GDP-4-dehydro-6-deoxy-D-mannose => GDP-L-fucose. GDP-L-fucose + NADP+ <=> GDP-4-dehydro-6-deoxy-D-mannose + NADPH + H+ (R05692, EC 1.1.1.271). Catalysed by GDP-L-fucose synthase: GFUS (131827774).

Further reactions:
UDP-glucose => UDP-glucuronate. UDP-glucose + H2O + 2 NAD+ <=> UDP-glucuronate + 2 NADH + 2 H+ (R00286, EC 1.1.1.22). Catalysed by UDPglucose 6-dehydrogenase: UGDH (131824776).
dTDP-glucose => dTDP-4-oxo-6-deoxy-D-glucose. dTDP-glucose <=> dTDP-4-oxo-6-deoxy-D-glucose + H2O (R06513, EC 4.2.1.46). Catalysed by dTDP-glucose 4,6-dehydratase: TGDS (131813768).
D-Mannose 6-phosphate => 3-Deoxy-D-glycero-D-galacto-non-2-ulopyranosonate 9-phosphate. Phosphoenolpyruvate + D-Mannose 6-phosphate + H2O <=> 3-Deoxy-D-glycero-D-galacto-non-2-ulopyranosonate 9-phosphate + Orthophosphate (R11439, EC 2.5.1.132). Catalysed by sialic acid synthase: NANS.
3-Deoxy-D-glycero-D-galacto-non-2-ulopyranosonate => CMP-3-deoxy-D-glycero-D-galacto-non-2-ulopyranosonate. CTP + 3-Deoxy-D-glycero-D-galacto-non-2-ulopyranosonate <=> Diphosphate + CMP-3-deoxy-D-glycero-D-galacto-non-2-ulopyranosonate (R11441, EC 2.7.7.92). Catalysed by N-acylneuraminate/3-deoxy-D-glycero-D-galacto-nononate cytidylyltransferase: CMAS.
D-Mannose 1-phosphate <=> GDP-mannose. GTP + D-Mannose 1-phosphate <=> Diphosphate + GDP-mannose (R00885, EC 2.7.7.13). Catalysed by mannose-1-phosphate guanylyltransferase: GMPPB (131823939), GMPPA (131827413).
N-Glycoloyl-neuraminate <=> CMP-N-glycoloylneuraminate. CTP + N-Glycoloyl-neuraminate <=> Diphosphate + CMP-N-glycoloylneuraminate (R04215, EC 2.7.7.43). Catalysed by N-acylneuraminate/3-deoxy-D-glycero-D-galacto-nononate cytidylyltransferase: CMAS.
Ferricytochrome b5 => Ferrocytochrome b5. NADH + 2 Ferricytochrome b5 <=> NAD+ + 2 Ferrocytochrome b5 + H+ (R00100, EC 1.6.2.2). Catalysed by cytochrome-b5 reductase: 131808881, CYB5R5 (131809727), 131814906, 131833639, 131839572.
N-Acetylneuraminate => N-Acetyl-D-mannosamine. N-Acetylneuraminate <=> N-Acetyl-D-mannosamine + Pyruvate (R01811, EC 4.1.3.3). Catalysed by N-acetylneuraminate lyase: NPL (131814821).
D-Glucose 1-phosphate <=> UDP-glucose. UTP + D-Glucose 1-phosphate <=> Diphosphate + UDP-glucose (R00289, EC 2.7.7.9). Catalysed by UTP--glucose-1-phosphate uridylyltransferase: UGP2 (131840195).
N-Acetyl-alpha-D-glucosamine 1-phosphate => UDP-N-acetyl-alpha-D-glucosamine. UTP + N-Acetyl-alpha-D-glucosamine 1-phosphate <=> Diphosphate + UDP-N-acetyl-alpha-D-glucosamine (R00416, EC 2.7.7.23). Catalysed by UDP-N-acetylglucosamine/UDP-N-acetylgalactosamine diphosphorylase: UAP1L1 (131813072), UAP1 (131814430).

Modules complete in this genome:
CMP-Neu5Ac/Neu5Gc biosynthesis, animals, UDP-GlcNAc => CMP-Neu5Ac => CMP-Neu5Gc (M00955)
GDP-L-Fuc biosynthesis, GDP-Man => GDP-L-Fuc (M01016)
